Clusters of the STRING functional association network
Organism: Aliivibrio fischeri ES114

Mostly uncharacterized, incl. Multi antimicrobial extrusion protein, and HTH ArsR-type DNA-binding domain: rarD, VF_RS00355, ftnA, yhiN, VF_RS00995, VF_RS04065, copG, copA, cueR, yigM, VF_RS05135, VF_RS05140, VF_RS05465, VF_RS06830, VF_RS06835, VF_RS06840, VF_RS06845, VF_RS06850, VF_RS06855, VF_RS06860, VF_RS06865, VF_RS06870, VF_RS06875, mdtK, VF_RS07500, VF_RS07505, zntA, VF_RS08580, yadH, yadG, ychM, can, fieF, arsR, VF_RS12410, zntR, dinF, yrdA, VF_RS19645, VF_RS13735, VF_RS13740, VF_RS13745, VF_RS13750, ybdG, VF_RS15315, VF_RS16400, VF_RS17725, VF_RS17730, VF_RS17735, arsB, VF_RS18030, VF_RS18035, VmrA, VF_RS19695, VF_A1193
Mostly uncharacterized, incl. HTH ArsR-type DNA-binding domain, and Transition metal ion transmembrane transporter activity: rarD, VF_RS00355, ftnA, yhiN, copG, copA, cueR, VF_RS06830, VF_RS06835, VF_RS06840, VF_RS06845, VF_RS06850, VF_RS06855, VF_RS06860, VF_RS06865, mdtK, zntA, fieF, arsR, VF_RS12410, zntR, dinF, VF_RS13735, VF_RS13740, VF_RS13745, VF_RS13750, ybdG, VF_RS15315, VF_RS16400, VF_RS17725, VF_RS17730, VF_RS17735, arsB, VF_RS19695
Mixed, incl. Cellular response to osmotic stress, and Heavy-metal-associated, conserved site: ftnA, yhiN, copG, copA, cueR, mdtK, zntA, fieF, arsR, VF_RS12410, zntR, dinF, ybdG, VF_RS15315
Heavy-metal-associated, conserved site, and MerR-type HTH domain: copG, copA, cueR, zntA, arsR, zntR
Cellular response to osmotic stress, and MatE: mdtK, fieF, dinF, ybdG, VF_RS15315
Mixed, incl. DNA topoisomerase type I (single strand cut, ATP-independent) activity, and RecQ zinc-binding: recQ, ssb, mutS, xni, topA, VF_RS19765, VF_RS19770, topB, mutL, VF_RS19255
Mostly uncharacterized, incl. Pentapeptide repeat, and Predicted permease: rarD, VF_RS00355, VF_RS06830, VF_RS06835, VF_RS06840, VF_RS06845, VF_RS06850, VF_RS06855, VF_RS06860, VF_RS06865, VF_RS13735, VF_RS13740, VF_RS13745, VF_RS13750, VF_RS16400, VF_RS19695
Mixed, incl. Predicted permease, and Pentapeptide repeat: rarD, VF_RS00355, VF_RS13735, VF_RS13740, VF_RS13745, VF_RS13750
RecQ zinc-binding, and AAA domain: recQ, VF_RS19765, VF_RS19770, topB, VF_RS19255
Mixed, incl. Chlorhexidine efflux transporter, and Galactoside O-acetyltransferase LacA-like: VF_RS06845, VF_RS06850, VF_RS06855, VF_RS06860, VF_RS06865
Mixed, incl. Multi antimicrobial extrusion protein, and Carbonate dehydratase activity: VF_RS00995, VF_RS04065, yigM, VF_RS05135, VF_RS05140, VF_RS05465, VF_RS06870, VF_RS06875, VF_RS07500, VF_RS07505, VF_RS08580, yadH, yadG, ychM, can, yrdA, VF_RS19645, VF_RS18030, VF_RS18035, VmrA, VF_A1193
Mixed, incl. Carbonate dehydratase activity, and ABC-2 transporter: VF_RS04065, yigM, VF_RS05135, VF_RS05140, VF_RS05465, VF_RS08580, yadH, yadG, ychM, can, yrdA, VF_RS18030, VF_RS18035, VF_A1193
Mixed, incl. Carbonate dehydratase activity, and ABC-2 transporter: VF_RS08580, yadH, yadG, ychM, can, yrdA
Mixed, incl. EamA domain, and Lipoprotein: yigM, VF_RS05135, VF_RS05140, VF_RS18030, VF_RS18035, VF_A1193
Mixed, incl. Multi antimicrobial extrusion protein: VF_RS00995, VF_RS06870, VF_RS06875, VF_RS07500, VF_RS07505, VF_RS19645, VmrA
NADH oxidation, and Spermidine transport: emrE, ndh, VF_RS05940, VF_RS05945, VF_RS12295
Mixed, incl. Killing trait, and Protein secretion: mltF, ampG, VF_RS05175, VF_RS05180, icmF, icmH, tssK, tssJ, tagH, VF_RS05210, tssH, tssG, tssF, tssE, tssC, tssB, tssA, rsmS, VF_RS05255, yfcA, VF_RS06000, ycbB, ycbK, tssI, VF_RS09910, VF_RS14175, VF_RS14180, VF_RS14185, VF_RS18190, VF_RS18195, VF_A0947, VF_A0948, VF_RS18205, VF_RS18210, VF_RS19835, VF_RS18215, VF_RS18220, VF_RS18225, VF_RS18355, VF_RS18360, VF_RS18365, yfhD, VF_RS18375, VF_RS19125, VF_RS19130, VF_RS19135, VF_RS19140, VF_RS19145, VF_RS19150, VF_RS19155, VF_RS19160, VF_RS19165, VF_RS19170, VF_RS19175, VF_RS19180, VF_RS19185
Mixed, incl. Protein secretion, and Protein of unknown function DUF2931: VF_RS05175, VF_RS05180, icmF, icmH, tssK, tssJ, tagH, VF_RS05210, tssH, tssG, tssF, tssE, tssC, tssB, tssA, rsmS, VF_RS05255, yfcA, VF_RS06000, ycbB, ycbK, tssI, VF_RS09910, VF_RS14175, VF_RS14180, VF_RS14185, VF_RS18190, VF_RS18195, VF_A0947, VF_A0948, VF_RS18205, VF_RS18210, VF_RS19835, VF_RS18215, VF_RS18220, VF_RS18225
Protein of unknown function DUF2931, and Protein secretion: VF_RS05175, VF_RS05180, icmF, icmH, tssK, tssJ, tagH, VF_RS05210, tssH, tssG, tssF, tssE, tssC, tssB, tssA, rsmS, VF_RS05255, yfcA, tssI, VF_RS09910, VF_RS18190, VF_RS18195, VF_A0947, VF_A0948, VF_RS18205, VF_RS18210, VF_RS19835, VF_RS18215, VF_RS18220, VF_RS18225
Protein secretion, and Protein dephosphorylation: VF_RS05175, VF_RS05180, icmF, icmH, tssK, tssJ, tagH, VF_RS05210, tssH, tssG, tssF, tssE, tssC, tssB, tssA, rsmS, VF_RS05255, yfcA, tssI, VF_RS09910, VF_RS18220, VF_RS18225
Protein secretion, and Ubiquitin-dependent protein catabolic process: icmF, icmH, tssK, tssJ, tagH, VF_RS05210, tssH, tssG, tssF, tssE, tssC, tssB, tssA, tssI, VF_RS09910, VF_RS18220, VF_RS18225
Protein secretion: icmF, icmH, tssK, tssJ, tagH, tssG, tssF, tssE, tssC, tssB, tssA
Bacterial secretion system, and Protein secretion: icmF, icmH, tssK, tssJ, tssF
Anti-sigma factor antagonist activity, and Protein secretion: tssG, tssE, tssC, tssB, tssA
Protein of unknown function DUF2931, and Domain of unknown function DUF4123: VF_A0947, VF_A0948, VF_RS18205, VF_RS18210, VF_RS19835, VF_RS18215
Mixed, incl. PGBD superfamily, and Nitrogen fixation: VF_RS06000, ycbB, ycbK, VF_RS14175, VF_RS14180, VF_RS14185
Mixed, incl. Killing trait, and Protein of unknown function DUF2589: mltF, ampG, VF_RS18355, VF_RS18360, VF_RS18365, yfhD, VF_RS18375, VF_RS19125, VF_RS19130, VF_RS19135, VF_RS19140, VF_RS19145, VF_RS19150, VF_RS19155, VF_RS19160, VF_RS19165, VF_RS19170, VF_RS19175, VF_RS19180, VF_RS19185
Killing trait, and Host cell cytoplasm: VF_RS19125, VF_RS19130, VF_RS19135, VF_RS19140, VF_RS19145, VF_RS19150, VF_RS19155, VF_RS19160, VF_RS19165, VF_RS19170, VF_RS19175, VF_RS19180, VF_RS19185
Killing trait: VF_RS19140, VF_RS19145, VF_RS19150, VF_RS19155, VF_RS19160, VF_RS19165
Mixed, incl. Protein of unknown function DUF2589, and Carbon-oxygen lyase activity, acting on polysaccharides: mltF, ampG, VF_RS18355, VF_RS18360, VF_RS18365, yfhD, VF_RS18375
SOS response: recA, dinB, VF_RS07695, polB, recN, lexA
Mixed, incl. Ribosome assembly, and Nucleus: VF_RS07430, VF_RS07435, VF_RS07440, VF_RS07445, VF_RS07450
Mixed, incl. Long-chain fatty acyl-CoA binding, and Telomere recombination: VF_RS05330, yciI, yciA, yciB, trpH, yciO, VF_RS06065, VF_RS06070, VF_RS08965, ygiQ, trpL, VF_RS08960, VF_RS13840, hnoX, VF_RS14190, VF_RS15390
Mixed, incl. Long-chain fatty acyl-CoA binding, and Telomere recombination: VF_RS05330, yciI, yciA, yciB, trpH, yciO, VF_RS06065, VF_RS06070, trpL, VF_RS15390
Mixed, incl. Long-chain fatty acyl-CoA binding, and Gram-negative-bacterium-type cell wall: VF_RS05330, yciI, yciA, yciB, VF_RS15390
Mixed, incl. Protein of unknown function DUF4250, and Methylthiotransferase, conserved site: VF_RS08965, ygiQ, VF_RS08960, VF_RS13840, hnoX, VF_RS14190
Mixed, incl. Amide transport, and Nickel cation binding: VF_RS03025, ureG, ureF, ureE, ureC, ureB, ureA, ureD, VF_RS03520, VF_RS03525, VF_RS03530, VF_RS03535, VF_RS03540, yaeB, metQ, metI, metN, yejB, yejE, VF_RS03585, VF_RS03590, VF_RS03595, VF_RS03600, VF_RS08055, VF_RS08060, VF_RS08065, VF_RS08070, oppF, oppD, oppC, oppB, oppA, VF_RS11110, VF_RS11115, VF_RS11120, VF_RS11125, VF_RS11130, dppC, dppB, dppA, dppD, VF_RS19615, VF_RS14470, VF_RS14475, VF_RS14480, VF_RS14990, sapF, sapD, sapC, sapB, sapA, gltS-2
Mixed, incl. Amide transport, and Nickel cation binding: ureG, ureF, ureE, ureC, ureB, ureA, ureD, VF_RS03520, VF_RS03525, VF_RS03530, VF_RS03535, VF_RS03540, yaeB, metQ, metI, metN, yejB, yejE, VF_RS03585, VF_RS03590, VF_RS03595, VF_RS03600, oppF, oppD, oppC, oppB, oppA, VF_RS11110, VF_RS11115, VF_RS11120, VF_RS11125, VF_RS11130, dppC, dppB, dppA, dppD, VF_RS19615, VF_RS14470, VF_RS14475, VF_RS14480, VF_RS14990, sapF, sapD, sapC, sapB, sapA
Amide transport, and ABC transporter type 1, GsiC-like, N-terminal domain: VF_RS03520, VF_RS03525, VF_RS03530, VF_RS03535, VF_RS03540, yejB, yejE, VF_RS03585, VF_RS03590, VF_RS03595, oppF, oppD, oppC, oppB, oppA, VF_RS11110, VF_RS11115, VF_RS11120, VF_RS11125, VF_RS11130, dppC, dppB, dppA, dppD, VF_RS14990, sapF, sapD, sapC, sapB, sapA
Amide transport, and ABC transporter type 1, GsiC-like, N-terminal domain: VF_RS03520, VF_RS03525, VF_RS03530, VF_RS03535, VF_RS03540, yejB, yejE, VF_RS03585, VF_RS03590, VF_RS03595, oppF, oppD, oppC, oppB, oppA, VF_RS11110, VF_RS11115, VF_RS11120, VF_RS11125, VF_RS11130, dppC, dppB, dppA, dppD
